Gut microbiome atlas model msp_0453: alpha-Linolenic acid metabolism
Organism: unclassified Clostridiales 5 (metagenomic species pangenome msp_0453)
3 reactions.
The model file names no subsystems; reactions are grouped by the subsystem or pathway that their identifiers have in BiGG, VMH, KEGG or MetaCyc, so a group may be only a fragment of its pathway.

reaction | equation | compartment | EC | gene rule | PMID
rxn07679 | H2O + trans-2-Enoyl-OPC8-CoA -> 3-Hydroxy-OPC8-CoA | cytosol | 4.2.1.17, 4.2.1.74 | - | -
rxn07683 | H2O + trans-2-Enoyl-OPC6-CoA -> 3-Hydroxy-OPC6-CoA | cytosol | 4.2.1.17, 4.2.1.74 | - | -
rxn07687 | H2O + trans-2-Enoyl-OPC4-CoA -> 3-Hydroxy-OPC4-CoA | cytosol | 4.2.1.17, 4.2.1.74 | - | -